MapMan bin: Phytohormone action > signalling peptides > NCRP (non-cysteine-rich-peptide) category > PNP-peptide activity
Species: Beta vulgaris
Database: MapMan bin assignment (PLAZA 5.0)
Identifier: 11.10.1.12
Parent bin: Phytohormone action > signalling peptides > NCRP (non-cysteine-rich-peptide) category
Child terms with annotated genes: Phytohormone action > signalling peptides > NCRP (non-cysteine-rich-peptide) category > PNP-peptide activity > PNP precursor polypeptide (5); Phytohormone action > signalling peptides > NCRP (non-cysteine-rich-peptide) category > PNP-peptide activity > PNP peptide receptor (PNP-R) (1)

Phytohormone action > signalling peptides > NCRP (non-cysteine-rich-peptide) category > PNP-peptide activity > PNP precursor polypeptide (5):
EL10Ac6g14735, EL10Ac8g18528, EL10Ac8g18582, EL10Ac2g02575, EL10Ac8g18864

Phytohormone action > signalling peptides > NCRP (non-cysteine-rich-peptide) category > PNP-peptide activity > PNP peptide receptor (PNP-R) (1):
EL10Ac6g15595
